Mycolic acid biosynthesis in Mycolicibacterium parafortuitum

Class: Lipid metabolism. Proteins placed by automatic annotation (unreviewed entries).

Member: enoyl-[acyl-carrier-protein] reductase (NADH) (EC 1.3.1.9). Genes: MPP7335_03634 (A0A375YL41)
  a 2,3-saturated acyl-CoA + NAD(+) = a (2E)-enoyl-CoA + NADH + H(+) [RHEA:18177]
  a 2,3-saturated acyl-[ACP] + NAD(+) = a (2E)-enoyl-[ACP] + NADH + H(+) [RHEA:10240]
Other members. Genes: MPP7335_04597 (A0A375YP00), MPP7335_04598 (A0A375YP22), MPP7335_05680 (A0A375YRW8)
